Organism: Mus musculus
Source: Rat Genome Database disease ontology annotations
Evidence codes: ISO sequence orthology

Genes annotated directly (1):
- Abca12 (ATP-binding cassette, sub-family A member 12): ISO from CTD; ISO from OMIM; ISO from ClinVar PMID:12915478

Disease: autosomal recessive congenital ichthyosis 4A
An autosomal recessive congenital ichthyosis characterized by generalized ichthyosis and ectropion that has material basis in homozygous or compound heterozygous mutation in the ABCA12 gene on chromosome 2q35.
Identifier: DOID:0060712
Synonyms: ARCI4A; Ichthyosis congenita 2B; ichthyosis congenita IIB; ICR2B; lamellar ichthyosis 2; lamellar ichthyosis, type 2
Parent terms: is a autosomal recessive congenital ichthyosis
